TRNA-queuosine biosynthesis in Falsochrobactrum shanghaiense

Class: tRNA modification. Proteins placed by automatic annotation (unreviewed entries).

Member: preQ1 synthase (EC 1.7.1.13). Genes: queF (DKP76_08470, A0A316JF72)
  7-aminomethyl-7-carbaguanine + 2 NADP(+) = 7-cyano-7-carbaguanine + 2 NADPH + 3 H(+) [RHEA:13409]
Member: tRNA-guanosine(34) preQ1 transglycosylase (EC 2.4.2.29). Genes: tgt (DKP76_08915, A0A316J8F1)
  7-aminomethyl-7-carbaguanine + guanosine(34) in tRNA = 7-aminomethyl-7-carbaguanosine(34) in tRNA + guanine [RHEA:24104]
Member: S-adenosylmethionine:tRNA ribosyltransferase-isomerase (EC 2.4.99.17). Genes: queA (DKP76_08910, A0A316J8N7)
  7-aminomethyl-7-carbaguanosine(34) in tRNA + S-adenosyl-L-methionine = epoxyqueuosine(34) in tRNA + adenine + L-methionine + 2 H(+) [RHEA:32155]
Member: epoxyqueuosine reductase (EC 1.17.99.6). Genes: queG (DKP76_14510, A0A316J5U1)
  epoxyqueuosine(34) in tRNA + AH2 = queuosine(34) in tRNA + A + H2O [RHEA:32159]
